Glycolysis / Gluconeogenesis - Staphylococcus gallinarum
KEGG pathway sgai00010
Organism: Staphylococcus gallinarum (Prokaryotes > Bacteria > Bacilli > Staphylococcus)
Derived from the reference map by orthology, which does not show that the pathway is active here.
Only part of this genome's gene assignments is listed here.
Class: Metabolism > Carbohydrate metabolism

Glycolysis (Embden-Meyerhof pathway), glucose => pyruvate (module M00001, complete in this genome)
Step 1: alpha-D-Glucose => alpha-D-Glucose 6-phosphate. ATP + alpha-D-Glucose <=> ADP + alpha-D-Glucose 6-phosphate (R01786, EC 2.7.1.2). Catalysed by glucokinase: K3U27_05210.
Step 2: alpha-D-Glucose 6-phosphate <=> D-Fructose 6-phosphate (R13199, EC 5.3.1.9). Catalysed by glucose-6-phosphate isomerase: K3U27_02470.
Step 3: D-Fructose 6-phosphate => D-Fructose 1,6-bisphosphate. ATP + D-Fructose 6-phosphate <=> ADP + D-Fructose 1,6-bisphosphate (R00756, EC 2.7.1.11). Catalysed by 6-phosphofructokinase 1: pfkA (K3U27_06020).
Step 4: D-Fructose 1,6-bisphosphate <=> Glycerone phosphate + D-Glyceraldehyde 3-phosphate (R01068, EC 4.1.2.13). Catalysed by fructose-bisphosphate aldolase, class I: K3U27_07440; fructose-bisphosphate aldolase, class II: K3U27_13115.
Step 5: Glycerone phosphate <=> D-Glyceraldehyde 3-phosphate. D-Glyceraldehyde 3-phosphate <=> Glycerone phosphate (R01015, EC 5.3.1.1). Catalysed by triosephosphate isomerase (TIM): tpiA (K3U27_01935).
Step 6: D-Glyceraldehyde 3-phosphate <=> 3-Phospho-D-glyceroyl phosphate. D-Glyceraldehyde 3-phosphate + Orthophosphate + NAD+ <=> 3-Phospho-D-glyceroyl phosphate + NADH + H+ (R01061, EC 1.2.1.12, 1.2.1.59). Catalysed by glyceraldehyde 3-phosphate dehydrogenase (phosphorylating): gap (K3U27_01925); glyceraldehyde-3-phosphate dehydrogenase (NAD(P)+) (phosphorylating): gap (K3U27_05970). Alternatively: D-Glyceraldehyde 3-phosphate + Orthophosphate + NADP+ <=> 3-Phospho-D-glyceroyl phosphate + NADPH + H+ (R01063, EC 1.2.1.59). Catalysed by glyceraldehyde-3-phosphate dehydrogenase (NAD(P)+) (phosphorylating): gap.
Step 7: 3-Phospho-D-glyceroyl phosphate <=> 3-Phospho-D-glycerate. ATP + 3-Phospho-D-glycerate <=> ADP + 3-Phospho-D-glyceroyl phosphate (R01512, EC 2.7.2.3). Catalysed by phosphoglycerate kinase: K3U27_01930.
Step 8: 3-Phospho-D-glycerate <=> 2-Phospho-D-glycerate. 2-Phospho-D-glycerate <=> 3-Phospho-D-glycerate (R01518, EC 5.4.2.11, 5.4.2.12). Catalysed by 2,3-bisphosphoglycerate-dependent phosphoglycerate mutase: K3U27_08690, K3U27_11925; 2,3-bisphosphoglycerate-independent phosphoglycerate mutase: gpmI (K3U27_01940).
Step 9: 2-Phospho-D-glycerate <=> Phosphoenolpyruvate. 2-Phospho-D-glycerate <=> Phosphoenolpyruvate + H2O (R00658, EC 4.2.1.11). Catalysed by enolase 1/2/3: eno (K3U27_01945).
Step 10: Phosphoenolpyruvate => Pyruvate. ATP + Pyruvate <=> ADP + Phosphoenolpyruvate (R00200, EC 2.7.1.40). Catalysed by pyruvate kinase: pyk (K3U27_06015).

Gluconeogenesis, oxaloacetate => fructose-6P (module M00003, complete in this genome)
Step 1: Oxaloacetate => Phosphoenolpyruvate. ATP + Oxaloacetate <=> ADP + Phosphoenolpyruvate + CO2 (R00341, EC 4.1.1.49). Catalysed by phosphoenolpyruvate carboxykinase (ATP): pckA (K3U27_06445).
Step 2: Phosphoenolpyruvate <=> 2-Phospho-D-glycerate. Reaction R00658 (eno), as in step 9 of module M00001.
Step 3: 2-Phospho-D-glycerate <=> 3-Phospho-D-glycerate. Reaction R01518 (K3U27_08690, K3U27_11925, gpmI), as in step 8 of module M00001.
Step 4: 3-Phospho-D-glycerate <=> 3-Phospho-D-glyceroyl phosphate. Reaction R01512 (K3U27_01930), as in step 7 of module M00001.
Step 5: 3-Phospho-D-glyceroyl phosphate <=> D-Glyceraldehyde 3-phosphate. Reaction R01061 (gap), as in step 6 of module M00001. Alternatively: Reaction R01063 (gap), as in step 6 of module M00001.
Step 6: D-Glyceraldehyde 3-phosphate <=> Glycerone phosphate. Reaction R01015 (tpiA), as in step 5 of module M00001.
Step 7: Glycerone phosphate + D-Glyceraldehyde 3-phosphate <=> D-Fructose 1,6-bisphosphate. Reaction R01068 (K3U27_07440, K3U27_13115), as in step 4 of module M00001.
Step 8: D-Fructose 1,6-bisphosphate => D-Fructose 6-phosphate. D-Fructose 1,6-bisphosphate + H2O <=> D-Fructose 6-phosphate + Orthophosphate (R00762, EC 3.1.3.11). Catalysed by fructose-1,6-bisphosphatase III: K3U27_08350.

Pyruvate oxidation, pyruvate => acetyl-CoA (module M00307, complete in this genome)
Step 1: Pyruvate + Thiamin diphosphate => 2-(alpha-Hydroxyethyl)thiamine diphosphate. Pyruvate + Thiamin diphosphate <=> 2-(alpha-Hydroxyethyl)thiamine diphosphate + CO2 (R00014, EC 1.2.4.1). Catalysed by pyruvate dehydrogenase E1 component subunit alpha: pdhA (K3U27_03055); pyruvate dehydrogenase E1 component subunit beta: K3U27_03060.
Step 2: 2-(alpha-Hydroxyethyl)thiamine diphosphate + Enzyme N6-(lipoyl)lysine <=> [Dihydrolipoyllysine-residue acetyltransferase] S-acetyldihydrolipoyllysine + Thiamin diphosphate (R03270, EC 1.2.4.1). Catalysed by pyruvate dehydrogenase E1 component subunit alpha: pdhA; pyruvate dehydrogenase E1 component subunit beta: K3U27_03060.
Step 3: [Dihydrolipoyllysine-residue acetyltransferase] S-acetyldihydrolipoyllysine <=> Acetyl-CoA + Enzyme N6-(dihydrolipoyl)lysine. Acetyl-CoA + Enzyme N6-(dihydrolipoyl)lysine <=> CoA + [Dihydrolipoyllysine-residue acetyltransferase] S-acetyldihydrolipoyllysine (R02569, EC 2.3.1.12). Catalysed by pyruvate dehydrogenase E2 component (dihydrolipoyllysine-residue acetyltransferase): K3U27_03065.
- Alternative to steps 1-3: Pyruvate => Acetyl-CoA. Pyruvate + CoA + NAD+ <=> Acetyl-CoA + CO2 + NADH + H+ (R00209, EC 1.2.1.104). Catalysed by pyruvate dehydrogenase E1 component subunit alpha: pdhA; pyruvate dehydrogenase E1 component subunit beta: K3U27_03060; dihydrolipoyl dehydrogenase: lpdA (K3U27_03070), lpdA (K3U27_05070); pyruvate dehydrogenase E2 component (dihydrolipoyllysine-residue acetyltransferase): K3U27_03065. Alternatively: 2 Reduced ferredoxin + Acetyl-CoA + CO2 + 2 H+ <=> 2 Oxidized ferredoxin + Pyruvate + CoA (R01196, EC 1.2.7.11). Catalysed by 2-oxoglutarate/2-oxoacid ferredoxin oxidoreductase subunit alpha: K3U27_03980; 2-oxoglutarate/2-oxoacid ferredoxin oxidoreductase subunit beta: K3U27_03985.
Step 4: Enzyme N6-(dihydrolipoyl)lysine <=> Enzyme N6-(lipoyl)lysine. Enzyme N6-(dihydrolipoyl)lysine + NAD+ <=> Enzyme N6-(lipoyl)lysine + NADH + H+ (R07618, EC 1.8.1.4). Catalysed by dihydrolipoyl dehydrogenase: lpdA.

Further reactions
- alpha-D-Glucose <=> beta-D-Glucose (R01602, EC 5.1.3.3). Catalysed by aldose 1-epimerase: K3U27_09125.
- beta-D-Glucose => beta-D-Glucose 6-phosphate. ATP + beta-D-Glucose <=> ADP + beta-D-Glucose 6-phosphate (R01600, EC 2.7.1.2). Catalysed by glucokinase: K3U27_05210.
- alpha-D-Glucose 6-phosphate <=> beta-D-Glucose 6-phosphate (R02739, EC 5.3.1.9). Catalysed by glucose-6-phosphate isomerase: K3U27_02470.
- alpha-D-Glucose 6-phosphate <=> beta-D-Fructose 6-phosphate (R02740, EC 5.3.1.9). Catalysed by glucose-6-phosphate isomerase: K3U27_02470.
- Pyruvate <=> Phosphoenolpyruvate. ATP + Pyruvate + Orthophosphate <=> AMP + Phosphoenolpyruvate + Diphosphate (R00206, EC 2.7.9.1). Catalysed by pyruvate, orthophosphate dikinase: ppdK (K3U27_07360).
- Acetate => Acetyl-CoA. ATP + Acetate + CoA <=> AMP + Diphosphate + Acetyl-CoA (R00235, EC 6.2.1.1). Catalysed by acetyl-CoA synthetase: acsA (K3U27_06195), K3U27_11730.
- Acetaldehyde <=> Acetate. Acetaldehyde + NAD+ + H2O <=> Acetate + NADH + H+ (R00710, EC 1.2.1.3). Catalysed by aldehyde dehydrogenase (NAD+): K3U27_00375, K3U27_11720, K3U27_13100, K3U27_13640.
- Acetaldehyde <=> Acetate. Acetaldehyde + NADP+ + H2O <=> Acetate + NADPH + H+ (R00711, EC 1.2.1.-). Catalysed by aldehyde dehydrogenase: K3U27_13590.
- (S)-Lactate <=> Pyruvate. (S)-Lactate + NAD+ <=> Pyruvate + NADH + H+ (R00703, EC 1.1.1.27). Catalysed by L-lactate dehydrogenase: K3U27_06340.
- Ethanol <=> Acetaldehyde. Ethanol + NADP+ <=> Acetaldehyde + NADPH + H+ (R00746, EC 1.1.1.2). Catalysed by alcohol dehydrogenase (NADP+): K3U27_00490.
- D-Glucose 1-phosphate <=> alpha-D-Glucose 6-phosphate (R00959, EC 5.4.2.2). Catalysed by phosphoglucomutase: K3U27_02860.
- D-Glucose => alpha-D-Glucose 6-phosphate. Protein N(pi)-phospho-L-histidine + D-Glucose <=> Protein histidine + alpha-D-Glucose 6-phosphate (R02738, EC 2.7.1.199). Catalysed by sugar PTS system EIIA component: K3U27_04665; maltose/glucose PTS system EIICB component: K3U27_07560; glucose PTS system EIICBA or EIICB component: ptsG (K3U27_08075).
- Salicin => Salicin 6-phosphate. Protein N(pi)-phospho-L-histidine + Salicin <=> Protein histidine + Salicin 6-phosphate (R04394, EC 2.7.1.-). Catalysed by sugar PTS system EIIA component: K3U27_04665.
- Salicin 6-phosphate => beta-D-Glucose 6-phosphate. Salicin 6-phosphate + H2O <=> Salicyl alcohol + beta-D-Glucose 6-phosphate (R05134, EC 3.2.1.86). Catalysed by 6-phospho-beta-glucosidase: K3U27_00440, K3U27_08265, ascB (K3U27_08270), K3U27_08750.
- Arbutin => Arbutin 6-phosphate. Protein N(pi)-phospho-L-histidine + Arbutin <=> Protein histidine + Arbutin 6-phosphate (R05132, EC 2.7.1.-). Catalysed by sugar PTS system EIIA component: K3U27_04665.
- Arbutin 6-phosphate => beta-D-Glucose 6-phosphate. Arbutin 6-phosphate + H2O <=> Hydroquinone + beta-D-Glucose 6-phosphate (R05133, EC 3.2.1.86). Catalysed by 6-phospho-beta-glucosidase: K3U27_00440, K3U27_08265, ascB, K3U27_08750.

Modules complete in this genome
- Glycolysis, core module involving three-carbon compounds (M00002)
- Gluconeogenesis, oxaloacetate => fructose-6P (M00003)
- Glycolysis (Embden-Meyerhof pathway), glucose => pyruvate (M00001)
- Pyruvate oxidation, pyruvate => acetyl-CoA (M00307)
